Pyruvate fermentation in Agromyces protaetiae

Class: Fermentation. Proteins placed by automatic annotation (unreviewed entries).

Sub-pathway: formate from pyruvate
Step 1 of 1: formate C-acetyltransferase (EC 2.3.1.54). Genes: pflB (ET445_14580, A0A4P6FGV3)
  formate + acetyl-CoA = pyruvate + CoA [RHEA:11844]
